Organism: Pseudorhodoferax soli. Proteins placed by automatic annotation (unreviewed entries).

Sub-pathway: (S)-allantoin from urate
Step 3 of 3: 2-oxo-4-hydroxy-4-carboxy-5-ureidoimidazoline decarboxylase (EC 4.1.1.97). Genes: DES41_104536 (A0A368XX55), DES41_102595 (A0A368Y1Y2)
  5-hydroxy-2-oxo-4-ureido-2,5-dihydro-1H-imidazole-5-carboxylate + H(+) = (S)-allantoin + CO2 [RHEA:26301]

Not placed at a step:
Other members. Genes: DES41_10521 (A0A368XQE6)

Pathway: urate degradation (purine metabolism) in Pseudorhodoferax soli.
